Bacillus amyloliquefaciens MG-2

Carbohydrate-active enzymes of this genome, by CAZy family (locus or protein name [GenBank protein]).
Taxonomy ID: 1390
Lineage: cellular organisms; Bacteria; Bacillati; Bacillota; Bacilli; Caryophanales; Bacillaceae; Bacillus; Bacillus subtilis group; group; Bacillus amyloliquefaciens
Glycoside Hydrolases (GH) in 42 proteins; GlycosylTransferases (GT) in 41 proteins; Polysaccharide Lyases (PL) in 3 proteins; Carbohydrate Esterases (CE) in 8 proteins; Auxiliary Activitys (AA) in 1 proteins; Carbohydrate-Binding Modules (CBM) in 17 proteins

GH1 (3): P1K87_18425 [WER34376.1]; P1K87_06130 (LacG) [WER35654.1]; P1K87_09910 (BglA) [WER32801.1]
GH3 (1): P1K87_01065 [WER34741.1]
GH4 (3): P1K87_18350 (LicH) [WER34362.1]; P1K87_04190 (GlvA) [WER35301.1]; P1K87_14030 (MelA) [WER33571.1]
GH5+CBM3 (1): P1K87_09285 [WER36259.1]
GH11 (1): P1K87_17395 (XynA) [WER34181.1]
GH13 (4): P1K87_03980 (TreC) [WER35261.1]; P1K87_14575 [WER33650.1]; P1K87_01565 [WER34828.1]; P1K87_16400 [WER33990.1]
GH16 (1): P1K87_18605 [WER34410.1]
GH23 (2): P1K87_09660 [WER32752.1]; P1K87_05855 [WER35602.1]
GH26 (1): P1K87_18440 [WER34378.1]
GH30 (2): P1K87_09305 [WER36263.1]; P1K87_09905 [WER32800.1]
GH32 (3): P1K87_16375 [WER33985.1]; P1K87_19320 [WER34535.1]; P1K87_18120 [WER34320.1]
GH43 (2): P1K87_13325 [WER33436.1]; P1K87_18695 [WER34424.1]
GH43+CBM6 (1): P1K87_09310 [WER36264.1]
GH43+CBM91 (1): P1K87_08915 (XynB) [WER36192.1]
GH46 (1): P1K87_15295 (CsN) [WER33786.1]
GH51 (2): P1K87_13175 [WER33409.1]; P1K87_13280 [WER33428.1]
GH53 (1): P1K87_06100 [WER35648.1]
GH65 (1): P1K87_16405 [WER33991.1]
GH68 (1): P1K87_19315 [WER34534.1]
GH73 (2): P1K87_14490 [WER33636.1]; P1K87_16955 [WER34097.1]
GH126 (1): P1K87_02255 [WER34955.1]
GH171 (1): P1K87_01060 [WER34740.1]
GHnc (3): P1K87_01320 [WER34784.1]; P1K87_06480 [WER35721.1]; P1K87_04205 [WER35304.1]
GT1 (3): P1K87_03070 [WER35096.1]; P1K87_09815 [WER32782.1]; P1K87_06195 [WER35666.1]
GT2 (15): P1K87_04365 [WER35334.1]; P1K87_02270 [WER34958.1]; P1K87_06730 [WER35769.1]; P1K87_18060 [WER34308.1]; P1K87_03800 [WER35227.1]; P1K87_16855 [WER34077.1]; P1K87_16980 [WER34102.1]; P1K87_03765 [WER35220.1]; P1K87_10030 [WER32824.1]; P1K87_16250 [WER33964.1]; P1K87_16935 [WER34093.1]; P1K87_16275 [WER33969.1]; P1K87_06595 [WER35743.1]; P1K87_16260 [WER33966.1]; P1K87_18090 [WER34314.1]
GT4 (7): P1K87_19260 [WER34525.1]; P1K87_16270 [WER33968.1]; P1K87_10550 (BshA) [WER32918.1]; P1K87_16850 [WER34076.1]; P1K87_16875 [WER34081.1]; P1K87_19245 [WER34522.1]; P1K87_16280 [WER33970.1]
GT8 (1): P1K87_18305 [WER34354.1]
GT26 (1): P1K87_16945 [WER34095.1]
GT28 (2): P1K87_07760 (MurG) [WER35969.1]; P1K87_10250 [WER32863.1]
GT51 (4): P1K87_17800 [WER34258.1]; P1K87_05220 [WER35480.1]; P1K87_10480 [WER32904.1]; P1K87_14695 [WER33673.1]
GT119 (4): P1K87_18155 [WER34327.1]; P1K87_17345 (FtsW) [WER34172.1]; P1K87_07575 [WER35933.1]; P1K87_07755 (SpovE) [WER35968.1]
GT122 (1): P1K87_16265 [WER33967.1]
GTnc (3): P1K87_03760 [WER35219.1]; P1K87_03770 [WER35221.1]; P1K87_18030 [WER34302.1]
PL1 (2): P1K87_18625 [WER34412.1]; P1K87_03850 [WER35237.1]
PL9 (1): P1K87_16700 [WER34047.1]
CE4 (5): P1K87_08490 [WER36112.1]; P1K87_00945 (PdaB) [WER34730.1]; P1K87_04085 (PdaA) [WER35282.1]; P1K87_12280 [WER33246.1]; P1K87_04980 [WER35434.1]
CE7 (1): P1K87_01725 (CaH) [WER34858.1]
CE9 (1): P1K87_16595 (NagA) [WER34027.1]
CE14 (1): P1K87_10555 (Bshb1) [WER32919.1]
AA10 (1): P1K87_09010 [WER36207.1]
CBM34+GH13 (1): P1K87_16430 [WER33996.1]
CBM50 (7): P1K87_07145 [WER36329.1]; P1K87_06550 [WER35734.1]; P1K87_12975 [WER33373.1]; P1K87_06350 [WER35697.1]; P1K87_06485 [WER35722.1]; P1K87_10825 [WER32972.1]; P1K87_12835 (SafA) [WER33346.1]
CBM50+CBM50 (2): P1K87_09690 [WER32758.1]; P1K87_04875 [WER35413.1]
CBM50+CBM50+CBM50+CBM50 (1): P1K87_09810 [WER32781.1]
CBM50+CBM50+CBM50+CBM50+CBM50 (1): P1K87_04850 [WER35409.1]
CBM50+CBM50+GH18 (2): P1K87_06775 [WER35778.1]; P1K87_00115 [WER36291.1]